Organism: Chlamydomonas reinhardtii
Source: MapMan bin assignment (PLAZA 5.0)

Genes assigned to this bin (1):
- CHLRE_08g367650v5 (uncharacterized protein)

MapMan bin: Chromatin organisation > post-translational histone modification > histone lysine methylation > COMPASS histone trimethylation complex > component WDR5
Identifier: 12.3.3.1.3
Parent bin: Chromatin organisation > post-translational histone modification > histone lysine methylation > COMPASS histone trimethylation complex
